Selenocompound metabolism - Myxococcus virescens
KEGG pathway mvh00450
Organism: Myxococcus virescens (Prokaryotes > Bacteria > Myxococcota > Myxococcus)
The steps and any description are KEGG's general ones. This genome's genes are matched to them by orthology.
Only part of this genome's gene assignments is listed here.
Class: Metabolism > Metabolism of other amino acids

[Reactions]
* Hydrogen selenide => Selenophosphoric acid. ATP + Hydrogen selenide + H2O <=> AMP + Selenophosphoric acid + Orthophosphate (R03595, EC 2.7.9.3). Catalysed by selenide, water dikinase: selD (ACN6A1_26165).
* L-Seryl-tRNA(Sec) + Selenophosphoric acid => L-Selenocysteinyl-tRNA(Sec). L-Seryl-tRNA(Sec) + Selenophosphoric acid <=> L-Selenocysteinyl-tRNA(Sec) + Orthophosphate (R08219, EC 2.9.1.1). Catalysed by L-seryl-tRNA(Ser) seleniumtransferase: selA (ACN6A1_19665).
* Selenate => Adenylyl selenate. ATP + Selenate <=> Diphosphate + Adenylyl selenate (R04929, EC 2.7.7.4). Catalysed by sulfate adenylyltransferase subunit 2: cysD (ACN6A1_24720).
* Se-Methyl-L-selenocysteine => Methaneselenol. Se-Methyl-L-selenocysteine + H2O <=> Pyruvate + Ammonia + Methaneselenol (R09366, EC 4.4.1.1). Catalysed by cystathionine gamma-lyase: ACN6A1_26000.
* Selenohomocysteine => L-Selenomethionine. Selenohomocysteine + 5-Methyltetrahydropteroyltri-L-glutamate <=> L-Selenomethionine + Tetrahydropteroyltri-L-glutamate (R09365, EC 2.1.1.13). Catalysed by 5-methyltetrahydrofolate--homocysteine methyltransferase: metH (ACN6A1_26365).
* L-Selenomethionine => Methaneselenol. L-Selenomethionine + H2O <=> Methaneselenol + Ammonia + 2-Oxobutanoate (R04770, EC 4.4.1.1). Catalysed by cystathionine gamma-lyase: ACN6A1_26000.
* Selenite => Hydrogen selenide. Hydrogen selenide + 3 NADP+ + 3 H2O <=> Selenite + 3 NADPH + 5 H+ (R03596, EC 1.8.1.9). Catalysed by thioredoxin reductase (NADPH): trxB (ACN6A1_26440).
* Methylselenic acid => Methaneselenol. 2 NADPH + 2 H+ + Methylselenic acid <=> 2 NADP+ + 2 H2O + Methaneselenol (R09372, EC 1.8.1.9). Catalysed by thioredoxin reductase (NADPH): trxB.
